Organism: Carpinus fangiana
Source: MapMan bin assignment (PLAZA 5.0)

Genes assigned to this bin (2):
- Cfa009808
- Cfa016793

MapMan bin: RNA biosynthesis > RNA polymerase II-dependent transcription > transcription initiation > basal transcription factor (TFIIb)
Identifier: 15.3.3.2
Parent bin: RNA biosynthesis > RNA polymerase II-dependent transcription > transcription initiation
